Pathway: Xylene degradation - Hartmannibacter diazotrophicus
KEGG pathway hdi00622
Organism: Hartmannibacter diazotrophicus (Prokaryotes > Bacteria > Alphaproteobacteria > Hartmannibacter)
Projected from a reference pathway through KEGG orthologs, so not all of it need apply to this organism.
Class: Metabolism > Xenobiotics biodegradation and metabolism

## Reactions
4-Methylcatechol => 2-Hydroxy-5-methyl-cis,cis-muconic semialdehyde. 4-Methylcatechol + Oxygen <=> 2-Hydroxy-5-methyl-cis,cis-muconic semialdehyde (R05295, EC 1.13.11.2). Catalysed by catechol 2,3-dioxygenase: catE (HDIA_3050).
2-Hydroxy-5-methyl-cis,cis-muconate <=> 2-Oxo-5-methyl-cis-muconate (R05389, EC 5.3.2.6). Catalysed by 4-oxalocrotonate tautomerase: ywhB (HDIA_0059), HDIA_3485, HDIA_4418.
2,3-Dihydroxytoluene => 2-Hydroxy-6-keto-2,4-heptadienoate. 2,3-Dihydroxytoluene + Oxygen <=> 2-Hydroxy-6-keto-2,4-heptadienoate (R04089, EC 1.13.11.2). Catalysed by catechol 2,3-dioxygenase: catE.
